Organism: Sclerotinia trifoliorum. Proteins placed by automatic annotation (unreviewed entries).

Other members. Genes: SCLTRI_LOCUS858 (A0A8H2VM06), SCLTRI_LOCUS4111 (A0A8H2VSN2), SCLTRI_LOCUS10294 (A0A8H2W3S8), SCLTRI_LOCUS5915 (A0A8H2ZTT0)

Pathway: L-arabinan degradation (glycan metabolism) in Sclerotinia trifoliorum.
